Coenzyme A biosynthesis in Neorickettsia risticii str. Illinois

Class: Cofactor biosynthesis. Proteins placed by automatic annotation (unreviewed entries).

Sub-pathway: CoA from (R)-pantothenate
Step 4 of 5: pantetheine-phosphate adenylyltransferase (EC 2.7.7.3). Genes: coaD (NRI_0930, C6V678)
  (R)-4'-phosphopantetheine + ATP + H(+) = 3'-dephospho-CoA + diphosphate [RHEA:19801]
Step 5 of 5: dephospho-CoA kinase (EC 2.7.1.24). Genes: coaE (NRI_0301, C6V4H2)
  3'-dephospho-CoA + ATP = ADP + CoA + H(+) [RHEA:18245]
